Organism: Trochodendron aralioides
Source: MapMan bin assignment (PLAZA 5.0)

Genes assigned to this bin (16):
TAR636G3517, TAR623G0859, TAR628G0212, TAR375G1049, TAR381G0059, TAR376G0706, TAR623G1221, TAR625G0775, TAR633G1550, TAR636G1891, TAR629G0948, TAR381G0577, TAR633G0555, TAR629G1193, TAR623G0722, TAR636G3429

MapMan bin: Solute transport > channels > MIP family > plasma membrane intrinsic protein (PIP)
Identifier: 24.3.1.2
Parent bin: Solute transport > channels > MIP family
